# DNA damage response > nucleotide excision repair (NER) > global genome nucleotide excision repair (GG-NER) > DNA repair protein (XPC)

Organism: Lotus japonicus
Source: MapMan bin assignment (MapMan store resource 543)

Genes assigned to this bin (1):
- lotjagi1g1v0092200_lc

Identifier: 14.6.1.2
Parent bin: DNA damage response > nucleotide excision repair (NER) > global genome nucleotide excision repair (GG-NER)
